A KEGG organism pathway
Organism: Galendromus occidentalis (western predatory mite) (Eukaryotes > Animals > other Arthropods > Chelicerates)
Genes are placed on KEGG's reference pathway by orthology. The organism may not use every step.

Interactions and regulation (reference wiring, genes placed by orthology)
Pi3K21B/100901521 [PIK3CA_B_D]/100901665 [PIK3CA_B_D] activates Phosphatidylinositol-3,4,5-trisphosphate by phosphorylation.
Phosphatidylinositol-3,4,5-trisphosphate activates Pdk1.
Pdk1 activates 100901325 [AKT]/100907347 [AKT] by phosphorylation.
100901325 [AKT]/100907347 [AKT] inhibits gig by phosphorylation.
gig inhibits Rheb.
Rheb activates the complex of raptor + mTor + Lst8.
The complex of raptor + mTor + Lst8 activates Tap42 and 100898461 [RPS6KB] group (100898461 [RPS6KB], 100899271 [RPS6KB], 100902507 [RPS6KB], 100903707 [RPS6KB], 108864673 [RPS6KB]).
The complex of raptor + mTor + Lst8 inhibits Atg1 and Atg13 by phosphorylation.
Tap42 activates mts/100904280 [PPP2C].
mts/100904280 [PPP2C] inhibits Atg1 by dephosphorylation.
Atg1 activates Atg2, Atg13 and Atg6/100904288 [BECN] by phosphorylation.
Atg1 activates 100907954 [ATG14L].
Atg1 binds 100898206 [ATG101]/100904872 [ATG101]/108864092 [ATG101].
Atg13 activates Atg9, 100907954 [ATG14L] and 100899180 [VMP1].
Atg13 binds 100898206 [ATG101]/100904872 [ATG101]/108864092 [ATG101].
100899180 [VMP1] activates Atg6/100904288 [BECN].
Atg6/100904288 [BECN] activates 100904365 [NRBF2] and Pi3K59F.
100904365 [NRBF2] activates Pi3K59F.
Pi3K59F activates 1-Phosphatidyl-D-myo-inositol by phosphorylation.
100907954 [ATG14L] activates 100904365 [NRBF2].
100907954 [ATG14L] binds Atg6/100904288 [BECN].
Atg2 binds Atg18a/100901230 [WDR45]/100902522 [WDR45].
Atg18a/100901230 [WDR45]/100902522 [WDR45] activates 100906431 [ATG16L1].
100902585 [PTEN] inhibits Phosphatidylinositol-3,4,5-trisphosphate by dephosphorylation.
100899160 [KRAS]/100900288 [KRAS] indirectly activates Pdk1.
Dsor1/100901254 [MAP2K1] activates 100904475 [ERK] group (100904475 [ERK], 100904767 [ERK], 100904811 [ERK], 100908504 [ERK]) by phosphorylation.
100904475 [ERK] group activates gig by phosphorylation.
BNIP3 inhibits Rheb.
The complex of RagA-B + RagC-D activates the complex of raptor + mTor + Lst8.
Lst8 binds mTor.
100906492 [STK11] activates AMPKalpha/100897909 [PRKAA] by phosphorylation.
AMPKalpha/100897909 [PRKAA] activates gig by phosphorylation.
AMPKalpha/100897909 [PRKAA] inhibits raptor by phosphorylation.
raptor binds mTor.
100905441 [MAP3K7] activates AMPKalpha/100897909 [PRKAA] by phosphorylation.
100898351 [PKA] group (100898351 [PKA], 100898375 [PKA], 100898499 [PKA], 100898639 [PKA], 100898781 [PKA], 100898927 [PKA], 100898958 [PKA], 100899230 [PKA], 100899915 [PKA], 100900812 [PKA], 100900913 [PKA], 100901057 [PKA], 100901457 [PKA], 100901477 [PKA], 100901694 [PKA], 100902163 [PKA], 100902197 [PKA], 100902462 [PKA], 100902926 [PKA], 100903279 [PKA], 100903880 [PKA], 100904014 [PKA], 100905325 [PKA], 100906086 [PKA], 100906255 [PKA], 100906399 [PKA], 100907040 [PKA], 100907185 [PKA], 100907292 [PKA], 100907619 [PKA], 100907758 [PKA], 100908193 [PKA], 100908230 [PKA], 100908371 [PKA], 100908372 [PKA], 100908671 [PKA], 100909367 [PKA]) inhibits AMPKalpha/100897909 [PRKAA], Atg1, Atg13 and 100903447 [GABARAP]/100904756 [GABARAP]/100907552 [MAP1LC] by phosphorylation.
Itpr inhibits Atg6/100904288 [BECN].
TP53INP activates 100899180 [VMP1] and 100903447 [GABARAP]/100904756 [GABARAP]/100907552 [MAP1LC].
Syx17 activates 100907954 [ATG14L].
EndoB activates 100899143 [UVRAG] and Atg9.
100899143 [UVRAG] indirectly inhibits 100907954 [ATG14L].
100899143 [UVRAG] activates 100897176 [RUBCN] and Atg6/100904288 [BECN].
100897176 [RUBCN] indirectly inhibits Pi3K59F.
Ire1 indirectly activates bsk/100901858 [JNK]/100908862 [JNK].
PEK activates eIF2alpha by phosphorylation.
Gcn2 activates eIF2alpha by phosphorylation.
100902774 [DAPK] activates Atg6/100904288 [BECN] by phosphorylation.
100900993 [HMGB1]/100907435 [HMGB1] activates Atg6/100904288 [BECN].
Vps15 activates Pi3K59F.
1-Phosphatidyl-1D-myo-inositol 3-phosphate activates Atg18a/100901230 [WDR45]/100902522 [WDR45].
100908606 [ATG7] activates Atg12 and 100903447 [GABARAP]/100904756 [GABARAP]/100907552 [MAP1LC].
Atg12 binds Atg5.
Atg10 activates Atg12.
100906431 [ATG16L1] binds the complex of Atg5 + Atg12.
100904910 [RAB33B] activates 100906431 [ATG16L1].
The complex of Atg12 + Atg5 + 100906431 [ATG16L1] activates Atg3.
The complex of Atg12 + Atg5 + 100906431 [ATG16L1] indirectly activates 100903447 [GABARAP]/100904756 [GABARAP]/100907552 [MAP1LC].
Atg3 activates 100903447 [GABARAP]/100904756 [GABARAP]/100907552 [MAP1LC].
Atg4a/Atg4b activates 100903447 [GABARAP]/100904756 [GABARAP]/100907552 [MAP1LC].
Phosphatidylethanolamine binds 100903447 [GABARAP]/100904756 [GABARAP]/100907552 [MAP1LC].
100903447 [GABARAP]/100904756 [GABARAP]/100907552 [MAP1LC] binds bchs.
bchs binds RpL40/Ip259/100908431 [UBB_C].
Syx17 binds Snap29.
Ykt6 binds Snap29.
100903447 [GABARAP]/100904756 [GABARAP]/100907552 [MAP1LC] binds Epg5, 100904603 [PLEKHM1], Vps11 group (Vps11, Vps16A, dor, Vps39, lt, 100906999 [VPS33A]) and Grasp65.
Epg5 binds Rab7.
Grasp65 binds 100907651 [LAMP1_2].
Vps11 group binds Rab7.
100904603 [PLEKHM1] binds Rab7.

Genes
100901521: phosphatidylinositol 4,5-bisphosphate 3-kinase catalytic subunit alpha isoform [K00922; EC 2.7.1.153]
100901665: LOW QUALITY PROTEIN: phosphatidylinositol 4,5-bisphosphate 3-kinase catalytic subunit alpha isoform-like [K00922; EC 2.7.1.153]
Pi3K21B (100899384): phosphatidylinositol 3-kinase regulatory subunit alpha [K02649]
Pdk1 (100905511): 3-phosphoinositide-dependent protein kinase 1 [K06276; EC 2.7.11.1]
100901325: RAC-beta serine/threonine-protein kinase [K04456; EC 2.7.11.1]
100907347: RAC-beta serine/threonine-protein kinase [K04456; EC 2.7.11.1]
100902585: LOW QUALITY PROTEIN: phosphatidylinositol 3,4,5-trisphosphate 3-phosphatase and dual-specificity protein phosphatase PTEN [K01110; EC 3.1.3.16, 3.1.3.48, 3.1.3.67]
100899160: GTPase HRas [K07827]
100900288: GTPase HRas [K07827]
Dsor1 (100900787): dual specificity mitogen-activated protein kinase kinase 1 [K04368; EC 2.7.12.2]
100901254: dual specificity mitogen-activated protein kinase kinase 1 [K04368; EC 2.7.12.2]
100904475: mitogen-activated protein kinase 1 isoform X1 [K04371; EC 2.7.11.24]
100904767: mitogen-activated protein kinase ERK-A-like [K04371; EC 2.7.11.24]
100904811: mitogen-activated protein kinase 1 [K04371; EC 2.7.11.24]
100908504: mitogen-activated protein kinase ERK-A-like [K04371; EC 2.7.11.24]
gig (100897381): tuberin [K07207]
BNIP3 (100908995): BCL2/adenovirus E1B 19 kDa protein-interacting protein 3 isoform X2 [K15464]
Rheb (100904521): GTP-binding protein Rheb homolog [K07208]
raptor (100906597): LOW QUALITY PROTEIN: regulatory-associated protein of mTOR [K07204]
mTor (100907808): serine/threonine-protein kinase mTOR [K07203; EC 2.7.11.1]
Lst8 (100909229): target of rapamycin complex subunit LST8 [K08266]
100898461: LOW QUALITY PROTEIN: serine/threonine-protein kinase Aurora-3 [K04688; EC 2.7.11.1]
100899271: probable serine/threonine-protein kinase DDB_G0277449 [K04688; EC 2.7.11.1]
100902507: cAMP-dependent protein kinase catalytic subunit gamma-like [K04688; EC 2.7.11.1]
100903707: ribosomal protein S6 kinase beta-1 [K04688; EC 2.7.11.1]
108864673: probable serine/threonine-protein kinase DDB_G0277449 [K04688; EC 2.7.11.1]
Tap42 (100903063): immunoglobulin-binding protein 1 [K17606]
100904280: serine/threonine-protein phosphatase 2A catalytic subunit alpha isoform-like [K04382; EC 3.1.3.16]
mts (100907061): serine/threonine-protein phosphatase 2A catalytic subunit beta isoform [K04382; EC 3.1.3.16]
Atg1 (100899670): serine/threonine-protein kinase unc-51 [K08269; EC 2.7.11.1]
Atg13 (100907519): autophagy-related protein 13 [K08331]
100898206: autophagy-related protein 101-like [K19730]
100904872: autophagy-related protein 101 [K19730]
108864092: uncharacterized protein LOC108864092 [K19730]
Atg2 (100906563): autophagy-related protein 2 homolog B [K17906]
Atg18a (100897992): WD repeat domain phosphoinositide-interacting protein 2 [K17908]
100901230: WD repeat domain phosphoinositide-interacting protein 3 [K22991]
100902522: WD repeat domain phosphoinositide-interacting protein 4 [K22991]
Atg9 (100904467): autophagy-related protein 9A [K17907]
100903125: serine/threonine-protein kinase TBK1 [K05410; EC 2.7.11.10]
Rab1 (100900592): ras-related protein Rab-1A [K07874]
RagA-B (100903168): ras-related GTP-binding protein A [K16185]
RagC-D (100902811): ras-related GTP-binding protein C [K16186]
100906492: serine/threonine-protein kinase STK11 [K07298; EC 2.7.11.1]
100897909: 5'-AMP-activated protein kinase catalytic subunit alpha-2-like [K07198; EC 2.7.11.31]
AMPKalpha (100900371): 5'-AMP-activated protein kinase catalytic subunit alpha-2 [K07198; EC 2.7.11.31]
100898351: cAMP-dependent protein kinase catalytic subunit gamma-like [K04345; EC 2.7.11.11]
100898375: cAMP-dependent protein kinase catalytic subunit beta-like [K04345; EC 2.7.11.11]
100898499: cAMP-dependent protein kinase catalytic subunit 1-like [K04345; EC 2.7.11.11]
100898639: protein kinase 2-like [K04345; EC 2.7.11.11]
100898781: cAMP-dependent protein kinase catalytic subunit 1-like [K04345; EC 2.7.11.11]
100898927: cAMP-dependent protein kinase catalytic subunit gamma-like [K04345; EC 2.7.11.11]
100898958: putative serine/threonine-protein kinase PRKY [K04345; EC 2.7.11.11]
100899230: cAMP-dependent protein kinase catalytic subunit alpha-like [K04345; EC 2.7.11.11]
100899915: cAMP-dependent protein kinase, catalytic subunit-like [K04345; EC 2.7.11.11]
100900812: cAMP-dependent protein kinase catalytic subunit gamma-like [K04345; EC 2.7.11.11]
100900913: cAMP-dependent protein kinase catalytic subunit gamma-like [K04345; EC 2.7.11.11]
100901057: spermatozoon-associated protein kinase-like [K04345; EC 2.7.11.11]
100901457: cAMP-dependent protein kinase catalytic subunit alpha-like [K04345; EC 2.7.11.11]
100901477: cAMP-dependent protein kinase type 3-like [K04345; EC 2.7.11.11]
100901694: cAMP-dependent protein kinase catalytic subunit alpha isoform X2 [K04345; EC 2.7.11.11]
100902163: cAMP-dependent protein kinase catalytic subunit beta-like [K04345; EC 2.7.11.11]
100902197: protein kinase 2-like [K04345; EC 2.7.11.11]
100902462: cAMP-dependent protein kinase catalytic subunit gamma-like [K04345; EC 2.7.11.11]
100902926: cAMP-dependent protein kinase catalytic subunit 1-like [K04345; EC 2.7.11.11]
100903279: cAMP-dependent protein kinase catalytic subunit gamma-like [K04345; EC 2.7.11.11]
100903880: cAMP-dependent protein kinase catalytic subunit alpha-like [K04345; EC 2.7.11.11]
100904014: probable serine/threonine-protein kinase DDB_G0272282 [K04345; EC 2.7.11.11]
100905325: cAMP-dependent protein kinase catalytic subunit gamma-like [K04345; EC 2.7.11.11]
100906086: cAMP-dependent protein kinase catalytic subunit alpha-like [K04345; EC 2.7.11.11]
100906255: cAMP-dependent protein kinase catalytic subunit-like [K04345; EC 2.7.11.11]
100906399: cAMP-dependent protein kinase catalytic subunit-like [K04345; EC 2.7.11.11]
100907040: cAMP-dependent protein kinase catalytic subunit alpha-like [K04345; EC 2.7.11.11]
100907185: cAMP-dependent protein kinase catalytic subunit gamma-like [K04345; EC 2.7.11.11]
100907292: cAMP-dependent protein kinase catalytic subunit gamma-like [K04345; EC 2.7.11.11]
100907619: cAMP-dependent protein kinase catalytic subunit beta-like [K04345; EC 2.7.11.11]
100907758: cAMP-dependent protein kinase catalytic subunit gamma-like [K04345; EC 2.7.11.11]
100908193: cAMP-dependent protein kinase catalytic subunit-like [K04345; EC 2.7.11.11]
100908230: serine/threonine-protein kinase D6PKL2-like [K04345; EC 2.7.11.11]
100908371: cAMP-dependent protein kinase catalytic subunit alpha-like [K04345; EC 2.7.11.11]
100908372: cAMP-dependent protein kinase catalytic subunit gamma-like [K04345; EC 2.7.11.11]
100908671: cAMP-dependent protein kinase type 2-like [K04345; EC 2.7.11.11]
100909367: cAMP-dependent protein kinase catalytic subunit alpha-like [K04345; EC 2.7.11.11]
bsk (100899697): stress-activated protein kinase JNK [K04440; EC 2.7.11.24]
100901858: stress-activated protein kinase JNK-like [K04440; EC 2.7.11.24]
100908862: stress-activated protein kinase JNK [K04440; EC 2.7.11.24]
100904288: beclin-1 [K08334]
Atg6 (100905043): beclin-1 [K08334]
100904365: nuclear receptor-binding factor 2 [K21246]
Vps15 (100901409): phosphoinositide 3-kinase regulatory subunit 4 [K08333; EC 2.7.11.1]
Pi3K59F (100904509): phosphatidylinositol 3-kinase catalytic subunit type 3 [K00914; EC 2.7.1.137]
100907954: beclin 1-associated autophagy-related key regulator [K17889]
TP53INP (100898017): tumor protein p53-inducible nuclear protein 2 [K21247]
100899180: vacuole membrane protein 1 [K21248]
Syx17 (100899868): syntaxin-17 [K08491]
100899143: UV radiation resistance associated protein [K21249]
EndoB (100907437): endophilin-B1 [K11248]
100897176: run domain Beclin-1-interacting and cysteine-rich domain-containing protein [K19330]
100905441: mitogen-activated protein kinase kinase kinase 7 [K04427; EC 2.7.11.25]
Ire1 (100899761): serine/threonine-protein kinase/endoribonuclease IRE1 [K08852; EC 2.7.11.1, 3.1.26.-]
Itpr (100902659): inositol 1,4,5-trisphosphate receptor type 1 [K04958]
100902774: death-associated protein kinase 1 [K08803; EC 2.7.11.1]
100900993: high mobility group protein DSP1 isoform X2 [K10802]
100907435: high mobility group protein DSP1-like [K10802]
PEK (100898008): eukaryotic translation initiation factor 2-alpha kinase 3 [K08860; EC 2.7.11.1]
Gcn2 (100903991): eIF-2-alpha kinase GCN2 [K16196; EC 2.7.11.1]
eIF2alpha (100908446): eukaryotic translation initiation factor 2 subunit 1 [K03237]
Atg12 (100907588): ubiquitin-like protein ATG12 [K08336]
Atg5 (100907187): autophagy protein 5 [K08339]
100906431: autophagy-related protein 16-1 [K17890]
100908606: ubiquitin-like modifier-activating enzyme ATG7 [K08337]
Atg10 (100905904): ubiquitin-like-conjugating enzyme ATG10 [K17888]
Atg3 (100907557): ubiquitin-like-conjugating enzyme ATG3 [K08343]
100904910: putative Ras-related protein Rab-33 [K07920]
100903447: gamma-aminobutyric acid receptor-associated protein [K08341]
100904756: gamma-aminobutyric acid receptor-associated protein-like 2 [K08341]
100907552: microtubule-associated proteins 1A/1B light chain 3A [K10435]
Atg4a (100902729): cysteine protease ATG4A [K08342; EC 3.4.22.-]
Atg4b (100904046): cysteine protease ATG4D [K08342; EC 3.4.22.-]
bchs (100908747): WD repeat and FYVE domain-containing protein 3 [K22262]
RpL40 (100908432): ubiquitin-60S ribosomal protein L40 [K02927]
Ip259 (100909118): ubiquitin-40S ribosomal protein S27a isoform X2 [K02977]
100908431: LOW QUALITY PROTEIN: polyubiquitin-C [K08770]
Snap29 (100907408): synaptosomal-associated protein 29 [K08509]
Ykt6 (100897399): synaptobrevin homolog YKT6 [K08516]
Epg5 (100901066): ectopic P granules protein 5 homolog [K23883]
100904603: pleckstrin homology domain-containing family M member 1 [K23282]
Vps11 (100897583): vacuolar protein sorting-associated protein 11 homolog [K20179]
Vps16A (100908967): vacuolar protein sorting-associated protein 16 homolog [K20180]
dor (100909337): vacuolar protein sorting-associated protein 18 homolog [K20181]
100906999: vacuolar protein sorting-associated protein 33A [K20182]
Vps39 (100899644): vam6/Vps39-like protein [K20183]
lt (100904590): vacuolar protein sorting-associated protein 41 homolog [K20184]
Grasp65 (100901962): Golgi reassembly-stacking protein 2 [K26797]
Rab7 (100899833): ras-related protein rab7 [K07897; EC 3.6.5.2]
100907651: integumentary mucin C.1 [K06528]
cathD (100907406): lysosomal aspartic protease [K01379; EC 3.4.23.5]
CtsL1 (100898416): cathepsin L1 [K01365; EC 3.4.22.15]
100898496: cathepsin L [K01365; EC 3.4.22.15]
100898769: cathepsin L1 [K01365; EC 3.4.22.15]
100898858: cathepsin L1 [K01365; EC 3.4.22.15]
100899060: cathepsin L1 [K01365; EC 3.4.22.15]
100899126: cathepsin L1 [K01365; EC 3.4.22.15]
100899651: cathepsin L1 [K01365; EC 3.4.22.15]
100902297: cathepsin L1-like [K01365; EC 3.4.22.15]
100902438: cathepsin L1-like [K01365; EC 3.4.22.15]
100902578: cathepsin L1-like [K01365; EC 3.4.22.15]
100904469: mexicain [K01365; EC 3.4.22.15]
100905496: cathepsin L1 [K01365; EC 3.4.22.15]
100905919: zingipain-1 [K01365; EC 3.4.22.15]
100907841: cathepsin L1 [K01365; EC 3.4.22.15]
108865115: cathepsin L [K01365; EC 3.4.22.15]
114827975: cathepsin L1-like [K01365; EC 3.4.22.15]
Atg17 (100899837)
100908813

This pathway is Autophagy - animal - Galendromus occidentalis (western predatory mite).
KEGG pathway goe04140
Class: Cellular Processes > Transport and catabolism
